Organism: Agromyces kandeliae. Proteins placed by automatic annotation (unreviewed entries).

Sub-pathway: carbamoyl phosphate from L-arginine
Step 1 of 2: arginine deiminase (EC 3.5.3.6). Genes: arcA (GJR97_09935, A0A6L5R2E3)
  L-arginine + H2O = L-citrulline + NH4(+) [RHEA:19597]

Pathway: L-arginine degradation via ADI pathway (amino-acid degradation) in Agromyces kandeliae.
